Organism: Iodidimonas nitroreducens. Proteins placed by automatic annotation (unreviewed entries).

Member: glycerol-3-phosphate dehydrogenase [NAD(P)(+)] (EC 1.1.1.94); glycerol-3-phosphate dehydrogenase (NAD(+)) (EC 1.1.1.8). Genes: gpsA (JCM17846_00600, A0A5A7N2M8)
  sn-glycerol 3-phosphate + NAD(+) = dihydroxyacetone phosphate + NADH + H(+) [RHEA:11092]
  sn-glycerol 3-phosphate + NADP(+) = dihydroxyacetone phosphate + NADPH + H(+) [RHEA:11096]

Pathway: glycerophospholipid metabolism (membrane lipid metabolism) in Iodidimonas nitroreducens.
